Fatty acid biosynthesis in unclassified Clostridiales 5 (metagenomic species pangenome msp_1577)
Subsystem of Gut microbiome atlas model msp_1577, a genome-scale metabolic model of unclassified Clostridiales 5 (metagenomic species pangenome msp_1577). It holds 18 reactions.
The model file names no subsystems; reactions are grouped by the subsystem or pathway that their identifiers have in BiGG, VMH, KEGG or MetaCyc, so a group may be only a fragment of its pathway.

1. Acetyl-CoA:carbon-dioxide ligase (ADP-forming), EC 6.4.1.2
   ATP + Acetyl-CoA + H2CO3 <-> ADP + Phosphate + H+ + Malonyl-CoA  (cytosol)

2. Palmitate:CoA ligase (AMP-forming), EC 6.2.1.3
   ATP + CoA + H+ + Palmitate -> PPi + AMP + Palmitoyl-CoA  (cytosol)

3. (3R)-3-Hydroxybutanoyl-[acyl-carrier-protein] hydro-lyase, EC 4.2.1.58
   (R)-3-Hydroxybutanoyl-[acyl-carrier protein] <-> H2O + But-2-enoyl-[acyl-carrier protein]  (cytosol)

4. (3R)-3-Hydroxypalmitoyl-[acyl-carrier-protein]:NADP+ oxidoreductase, EC 1.1.1.100, 2.3.1.85, 2.3.1.86
   NADPH + H+ + 3-oxohexadecanoyl-acp -> NADP + R-3-hydroxypalmitoyl-acyl-carrierprotein-  (cytosol)

5. (3R)-3-Hydroxypalmitoyl-[acyl-carrier-protein] hydro-lyase, EC 2.3.1.85, 2.3.1.86, 4.2.1.61
   R-3-hydroxypalmitoyl-acyl-carrierprotein- <-> H2O + (2E)-Hexadecenoyl-[acp]  (cytosol)

6. (3R)-3-Hydroxyhexanoyl-[acyl-carrier-protein]:NADP+ oxidoreductase, EC 1.1.1.100, 2.3.1.85, 2.3.1.86
   NADPH + H+ + 3-Oxohexanoyl-[acp] -> NADP + D-3-Hydroxyhexanoyl-[acp]  (cytosol)

7. (3R)-3-Hydroxybutanoyl-[acyl-carrier-protein] hydro-lyase, EC 2.3.1.85, 2.3.1.86, 4.2.1.58
   D-3-Hydroxyhexanoyl-[acp] <-> H2O + (2E)-Hexenoyl-[acp]  (cytosol)

8. (3R)-3-Hydroxydecanoyl-[acyl-carrier-protein]:NADP+ oxidoreductase, EC 1.1.1.100, 2.3.1.85, 2.3.1.86
   NADPH + H+ + 3-oxodecanoyl-acp -> NADP + (R)-3-Hydroxydecanoyl-[acyl-carrier protein]  (cytosol)

9. (3R)-3-Hydroxybutanoyl-[acyl-carrier-protein] hydro-lyase, EC 2.3.1.85, 2.3.1.86, 4.2.1.58, 4.2.1.60, 4.2.1.61
   (R)-3-Hydroxydecanoyl-[acyl-carrier protein] <-> H2O + (2E)-Decenoyl-[acp]  (cytosol)

10. (3R)-3-Hydroxybutanoyl-[acyl-carrier protein]:NADP+ oxidoreductase, EC 1.1.1.100, 2.3.1.85, 2.3.1.86
   NADP + (R)-3-Hydroxybutanoyl-[acyl-carrier protein] <-> NADPH + H+ + Acetoacetyl-ACP  (cytosol)

11. (3R)-3-Hydroxydodecanoyl-[acyl-carrier-protein]:NADP+ oxidoreductase, EC 1.1.1.100, 2.3.1.85, 2.3.1.86
   NADPH + H+ + 3-oxododecanoyl-acp -> NADP + D-3-Hydroxydodecanoyl-[acp]  (cytosol)

12. (3R)-3-Hydroxybutanoyl-[acyl-carrier-protein] hydro-lyase, EC 2.3.1.85, 2.3.1.86, 4.2.1.58, 4.2.1.60, 4.2.1.61
   D-3-Hydroxydodecanoyl-[acp] <-> H2O + (2E)-Dodecenoyl-[acp]  (cytosol)

13. (3R)-3-Hydroxyoctanoyl-[acyl-carrier-protein]:NADP+ oxidoreductase, EC 1.1.1.100, 2.3.1.85, 2.3.1.86
   NADPH + H+ + 3-oxooctanoyl-acp -> NADP + (R)-3-Hydroxyoctanoyl-[acyl-carrier protein]  (cytosol)

14. (3R)-3-Hydroxybutanoyl-[acyl-carrier-protein] hydro-lyase, EC 2.3.1.85, 2.3.1.86, 4.2.1.58, 4.2.1.59, 4.2.1.61
   (R)-3-Hydroxyoctanoyl-[acyl-carrier protein] <-> H2O + (2E)-Octenoyl-[acp]  (cytosol)

15. (3R)-3-Hydroxytetradecanoyl-[acyl-carrier-protein]:NADP+, EC 1.1.1.100, 2.3.1.85, 2.3.1.86
   NADPH + H+ + 3-oxotetradecanoyl-acp -> NADP + HMA  (cytosol)

16. (3R)-3-Hydroxypalmitoyl-[acyl-carrier-protein] hydro-lyase, EC 2.3.1.85, 2.3.1.86, 4.2.1.61
   HMA <-> H2O + (2E)-Tetradecenoyl-[acp]  (cytosol)

17. 3oxoacyl-acp reductase (c18:0), EC 1.1.1.100
   NADPH + H+ + 3-Oxostearoyl-[acp] -> NADP + 3-Hydroxystearoyl-[acp]  (cytosol)

18. 3hydroxyacyl-acp dehydratase (c18:0), EC 4.2.1.-
   H2O + (2E)-Octadecenoyl-[acp] -> 3-Hydroxystearoyl-[acp]  (cytosol)